# Toluene degradation - Neptunomonas japonica
KEGG pathway njp00623
Organism: Neptunomonas japonica (Prokaryotes > Bacteria > other Gammaproteobacteria > Neptunomonas)
The steps and any description are KEGG's general ones. This genome's genes are matched to them by orthology.
Only part of this genome's gene assignments is listed here.
Class: Metabolism > Xenobiotics biodegradation and metabolism

Reactions
- Toluene => o-Cresol. Toluene + Oxygen + NADH + H+ <=> o-Cresol + NAD+ + H2O (R03560, EC 1.14.13.243). Catalysed by phenol/toluene 2-monooxygenase (NADH) P3/A3: dmpN (NEJAP_0665); phenol/toluene 2-monooxygenase (NADH) P1/A1: dmpL (NEJAP_0663); phenol/toluene 2-monooxygenase (NADH) P2/A2: dmpM (NEJAP_0664); phenol/toluene 2-monooxygenase (NADH) P4/A4: dmpO (NEJAP_0666); phenol/toluene 2-monooxygenase (NADH) P5/A5: dmpP (NEJAP_0667); phenol/toluene 2-monooxygenase (NADH) P0/A0: dmpK (NEJAP_0662).
- o-Cresol => 2,3-Dihydroxytoluene. o-Cresol + Oxygen + NADH + H+ <=> 2,3-Dihydroxytoluene + NAD+ + H2O (R03608, EC 1.14.13.243). Catalysed by phenol/toluene 2-monooxygenase (NADH) P3/A3: dmpN; phenol/toluene 2-monooxygenase (NADH) P1/A1: dmpL; phenol/toluene 2-monooxygenase (NADH) P2/A2: dmpM; phenol/toluene 2-monooxygenase (NADH) P4/A4: dmpO; phenol/toluene 2-monooxygenase (NADH) P5/A5: dmpP; phenol/toluene 2-monooxygenase (NADH) P0/A0: dmpK.
